Organism: Anaerobacillus isosaccharinicus. Proteins placed by automatic annotation (unreviewed entries).

Member: thymidylate synthase (EC 2.1.1.45). Genes: thyA (AWH56_010850, A0A1S2MDN5)
  dUMP + (6R)-5,10-methylene-5,6,7,8-tetrahydrofolate = 7,8-dihydrofolate + dTMP [RHEA:12104]

Pathway: dTTP biosynthesis (pyrimidine metabolism) in Anaerobacillus isosaccharinicus.
